A KEGG organism pathway
Organism: Nitratireductor kimnyeongensis (Prokaryotes > Bacteria > Alphaproteobacteria > Nitratireductor)
Projected from a reference pathway through KEGG orthologs, so not all of it need apply to this organism.
Only part of this genome's gene assignments is listed here.

Reactions
- L-Methionine => S-Adenosyl-L-methionine. Orthophosphate + Diphosphate + S-Adenosyl-L-methionine <=> ATP + L-Methionine + H2O (R00177, EC 2.5.1.6). Catalysed by S-adenosylmethionine synthetase: metK (KW403_09620).
- cis-beta-D-Glucosyl-2-hydroxycinnamate => cis-2-Hydroxycinnamate. cis-beta-D-Glucosyl-2-hydroxycinnamate + H2O <=> cis-2-Hydroxycinnamate + D-Glucose (R04998, EC 3.2.1.21). Catalysed by beta-glucosidase: KW403_03425.

This pathway is Biosynthesis of various plant secondary metabolites - Nitratireductor kimnyeongensis.
KEGG pathway nki00999
Class: Metabolism > Biosynthesis of other secondary metabolites
